Tricarboxylic acid cycle in Paracoccus solventivorans

Class: Carbohydrate metabolism. Proteins placed by automatic annotation (unreviewed entries).

Sub-pathway: isocitrate from oxaloacetate
Step 1 of 2: citrate synthase (unknown stereospecificity) (EC 2.3.3.16); citrate (Si)-synthase (EC 2.3.3.1). Genes: SAMN05444389_102473 (A0A1M7F1P6)
  oxaloacetate + acetyl-CoA + H2O = citrate + CoA + H(+) [RHEA:16845]
Step 2 of 2: aconitate hydratase (EC 4.2.1.3); 2-methylisocitrate dehydratase (EC 4.2.1.99). Genes: SAMN05444389_106140 (A0A1M7HKV3)
  citrate = D-threo-isocitrate [RHEA:10336]
  (2S,3R)-3-hydroxybutane-1,2,3-tricarboxylate = 2-methyl-cis-aconitate + H2O [RHEA:17941]

Sub-pathway: succinate from succinyl-CoA (ligase route)
Step 1 of 1: succinate--CoA ligase (ADP-forming) (EC 6.2.1.5); succinate--CoA ligase (GDP-forming) (EC 6.2.1.4). Genes: sucD (SAMN05444389_10239, A0A1M7EDA2)
  succinate + ATP + CoA = succinyl-CoA + ADP + phosphate [RHEA:17661]
  GTP + succinate + CoA = succinyl-CoA + GDP + phosphate [RHEA:22120]
Step 1 of 1: succinate--CoA ligase (ADP-forming) (EC 6.2.1.5); succinate--CoA ligase (GDP-forming) (EC 6.2.1.4); malate--CoA ligase (EC 6.2.1.9). Genes: sucC (SAMN05444389_10237, A0A1M7EDM5)
  succinate + ATP + CoA = succinyl-CoA + ADP + phosphate [RHEA:17661]
  GTP + succinate + CoA = succinyl-CoA + GDP + phosphate [RHEA:22120]
  (S)-malate + ATP + CoA = (S)-malyl-CoA + ADP + phosphate [RHEA:26193]

Sub-pathway: fumarate from succinate (eukaryal route)
Step 1 of 1: succinate dehydrogenase (EC 1.3.5.1). Genes: SAMN05444389_10167 (A0A1M7D0H8), SAMN05444389_10171 (A0A1M7D0L6)
  a quinone + succinate = fumarate + a quinol [RHEA:40523]

Sub-pathway: (S)-malate from fumarate
Step 1 of 1: fumarate hydratase (EC 4.2.1.2). Genes: fumC (SAMN05444389_103231, A0A1M7FTM4)
  (S)-malate = fumarate + H2O [RHEA:12460]

Not placed at a step:
Other members. Genes: SAMN05444389_11535 (A0A1M7K289)
